A KEGG organism pathway
Organism: Humibacter ginsenosidimutans (Prokaryotes > Bacteria > Actinomycetota > Humibacter)
Derived from the reference map by orthology, which does not show that the pathway is active here.
Only part of this genome's gene assignments is listed here.

## Genes
FPZ11_16745: 50S ribosomal protein L10 [K02864]
rplK (FPZ11_16505): large subunit ribosomal protein L11 [K02867]
rplM (FPZ11_09360): 50S ribosomal protein L13 [K02871]
rplN (FPZ11_09490): large subunit ribosomal protein L14 [K02874]
FPZ11_09450: 50S ribosomal protein L15 [K02876]
rplP (FPZ11_09505): large subunit ribosomal protein L16 [K02878]
rplT (FPZ11_00775): large subunit ribosomal protein L20 [K02887]
rplU (FPZ11_03660): large subunit ribosomal protein L21 [K02888]
FPZ11_09485: 50S ribosomal protein L24 [K02895]
FPZ11_06495: 50S ribosomal protein L25/general stress protein Ctc [K02897]
rpmB (FPZ11_12155): large subunit ribosomal protein L28 [K02902]
rpmD (FPZ11_09455): large subunit ribosomal protein L30 [K02907]
rpmF (FPZ11_04335): large subunit ribosomal protein L32 [K02911]
rpmG (FPZ11_12150): large subunit ribosomal protein L33 [K02913]
rpmI (FPZ11_00770): large subunit ribosomal protein L35 [K02916]
rpmJ (FPZ11_09410): large subunit ribosomal protein L36 [K02919]
rplD (FPZ11_09535): large subunit ribosomal protein L4 [K02926]
rplE (FPZ11_09480): large subunit ribosomal protein L5 [K02931]
rpsK (FPZ11_09400): small subunit ribosomal protein S11 [K02948]
rpsM (FPZ11_09405): small subunit ribosomal protein S13 [K02952]
rpsN (FPZ11_12145): small subunit ribosomal protein S14 [K02954]
rpsO (FPZ11_00495): small subunit ribosomal protein S15 [K02956]
rpsQ (FPZ11_09495): small subunit ribosomal protein S17 [K02961]
rpsR (FPZ11_12790): small subunit ribosomal protein S18 [K02963]
rpsS (FPZ11_09520): small subunit ribosomal protein S19 [K02965]
rpsB (FPZ11_04185): small subunit ribosomal protein S2 [K02967]
FPZ11_03495: 30S ribosomal protein S20 [K02968]
rpsC (FPZ11_09510): small subunit ribosomal protein S3 [K02982]
rpsD (FPZ11_02740): small subunit ribosomal protein S4 [K02986]
rpsG (FPZ11_09725): small subunit ribosomal protein S7 [K02992]
rpsH (FPZ11_09475): small subunit ribosomal protein S8 [K02994]
rpsI (FPZ11_09355): small subunit ribosomal protein S9 [K02996]

This pathway is Ribosome - Humibacter ginsenosidimutans.
KEGG pathway huw03010
Class: Genetic Information Processing > Translation
